Organism: Olea europaea
Source: MapMan bin assignment (PLAZA 5.0)

Glutamyl-tRNA synthetase (1):
Oeu006114.1

Glutamyl-tRNA reductase (6):
Oeu035797.1, Oeu010504.1, Oeu033611.1, Oeu035796.1, Oeu008551.1, Oeu008416.1

Glutamyl-tRNA reductase regulation (2):
Oeu023761.1, Oeu064511.1

Glutamate-1-semialdehyde-2,1-aminomutase (1):
Oeu036699.1

MapMan bin: Coenzyme metabolism > tetrapyrrol biosynthesis > 5-aminolevulinic acid formation
Identifier: 7.12.1
Parent bin: Coenzyme metabolism > tetrapyrrol biosynthesis
Child terms with annotated genes: Coenzyme metabolism > tetrapyrrol biosynthesis > 5-aminolevulinic acid formation > glutamyl-tRNA synthetase (GluRS) (1); Coenzyme metabolism > tetrapyrrol biosynthesis > 5-aminolevulinic acid formation > glutamyl-tRNA reductase (6); Coenzyme metabolism > tetrapyrrol biosynthesis > 5-aminolevulinic acid formation > glutamyl-tRNA reductase regulation (2); Coenzyme metabolism > tetrapyrrol biosynthesis > 5-aminolevulinic acid formation > glutamate-1-semialdehyde-2,1-aminomutase (1)
